Organism: Beta vulgaris
Source: MapMan bin assignment (PLAZA 5.0)

Genes assigned to this bin (1):
- EL10As5g23524

MapMan bin: Phytohormone action > cytokinin > perception and signal transduction > signalling pathway activator (CKI1)
Identifier: 11.4.2.3
Parent bin: Phytohormone action > cytokinin > perception and signal transduction
